Organism: Zea mays Oh7B
Source: MaizeGDB_E2P2_Oh7B E2P2 pathway table (computationally predicted pathway/genome database)

Reaction steps:
1. UDP-α-D-glucuronate + wogonin => UDP + wogonin 7-O-β-D-glucuronate + H+ (EC 2.4.1.253)
   enzyme: baicalein 7-O-glucuronosyltransferase, encoded by Zm00038ab030020, Zm00038ab273280
   follows step 2
2. wogonin 7-O-β-D-glucuronate + H2O => wogonin + D-glucopyranuronate (EC 3.2.1.167)
   no enzyme is linked to this step in the database
3. wogonin + UDP-α-D-glucose => wogonin 7-O-β-D-glucoside + UDP + H+ (EC 2.4.1)
   no enzyme is linked to this step in the database

Genes (2): Zm00038ab030020, Zm00038ab273280

This is the pathway wogonin metabolism

Identifier: PWY-7213
Pathway class: Flavone Biosynthesis
Evidence in the reference record: computational

Summary (from the reference record of this pathway):
Scutellaria baicalensis (Baikal skullcap), a species of the Lamiacea family, belongs to the 50 most important medicinal herbs used in traditional Chinese medicine. Especially the roots of this plant are rich on flavones which are characteristic tracer compounds in Scutellaria plants. The flavone aglycones and glucuronide baicalin, baicalein (see baicalein metabolism), wogonin 7-O-β-D-glucuronate and wogonin are the most extensively studied flavones from Scutellaria and have shown interesting pharmacological properties [PMID 20708926]. Wogonin has been shown its antitumor properties by inducing apoptosis in malignant cells [PMID 23371323], inhibits the hydrogen peroxide induced vascular permeability which may have therapeutic potential for treating breast cancer [PMID 23246481], showed neuro-protective properties in human neural stem cells [PMID 23063682] and has been successfully tested as agent against ocular diseases [PMID 22928823]. The metabolism of wogonin comprises 7-O-glucurosylation [PMID 10724177], deglucuronidation, [PMID 8593473], [PMID 10858442] and 7-O-glucosylation [PMID 10872235] reactions. In contrary to baicalein the 8-methylated flavone wogonin is not an accepted substrate for cell wall peroxidases and therefore not involved in the detoxification of hydrogen peroxide (see baicalein degradation (hydrogen peroxide detoxification)).
